7,8-dihydroneopterin triphosphate biosynthesis in Pseudocercospora fuligena

Class: Cofactor biosynthesis. Proteins placed by automatic annotation (unreviewed entries).

Other members. Genes: HII31_11689 (A0A8H6R854), HII31_05234 (A0A8H6VME4)
